A pathway in Canis familiaris.

Interactions (the order is not curated; it follows the arrows of the diagram):
1. Ca²⁺ -> Ca²⁺ (catalysed by CACNA1C)
2. Ca²⁺ -> (CAMK2B, CAMK4)
3. BDNF binds NTRK2
4. NTRK2 -> PIK3CA:PIK3CB:PIK3CD:PIK3R3 (LOC100856339):PIK3R2:PIK3R1 complex
5. NTRK2 -> (HRAS, KRAS, NRAS)
6. PIK3CA:PIK3CB:PIK3CD:PIK3R3 (LOC100856339):PIK3R2:PIK3R1 complex -> (AKT2, AKT1, AKT3) (inhibited by PTEN)
7. (AKT2, AKT1, AKT3) -| TSC1:TSC2 complex
8. (HRAS, KRAS, NRAS) -> (MAPK3, MAPK1)
9. (MAPK3, MAPK1) -| TSC1:TSC2 complex
10. GRM1:HOMER1:SHANK3 complex -> PIK3CA:PIK3CB:PIK3CD:PIK3R3 (LOC100856339):PIK3R2:PIK3R1 complex
11. GRIN1:GRIN2A:GRIN2B:GRIN2D:DLG4:SYNGAP1:GRIN3B:GRIN3A:GRIN2C complex -| (HRAS, KRAS, NRAS)
12. UBE3A -> ARC
13. ARC -> Proteasome
14. NF1 -| (HRAS, KRAS, NRAS)
15. PRKAA1:PRKAA2:PRKAB1:PRKAB2:PRKAG1:PRKAG2:PRKAG3 complex -> TSC1:TSC2 complex
16. GSK3B -> TSC1:TSC2 complex
17. (GTP, RHEB) -> (RHEB, GDP) (catalysed by TSC2)
18. RHEB -> RPTOR
19. Rapamycin -| MTOR
20. MTOR -> RPS6KB1
21. MTOR -> EIF4EBP1
22. MTOR -| Autophagy
23. RPS6KB1 -> Cell proliferation
24. EIF4EBP1 -> mRNA translation and protein synthesis

Genes and proteins (50): AKT2, PRKAA1, PRKAA2, PRKAB1, PRKAB2, PRKAG1, PRKAG2, PRKAG3, GRM1, GRIN1, GRIN2A, GRIN2B, GRIN2D, PIK3CA, PIK3CB, PIK3CD, LOC100856339, DLG4, HRAS, SYNGAP1, MTOR, GSK3B, MAPK3, HOMER1, KRAS, NTRK2, RPS6KB1, EIF4EBP1, GRIN3B, NF1, UBE3A, BDNF, PTEN, AKT1, TSC1, NRAS, GRIN3A, RHEB, ARC, CACNA1C, CAMK2B, MAPK1, GRIN2C, TSC2, AKT3, RPTOR, SHANK3, PIK3R2, PIK3R1, CAMK4

Metabolites: Rapamycin, Ca²⁺, GTP, GDP

Pathway name: Synaptic signaling associated with autism spectrum disorder
Canis familiaris pathway, WikiPathways WP4539
This pathway was inferred from Homo sapiens pathway WP4539.gpml (WP4539_r140098) with a 98.0% conversion rate.
Classified as: autism spectrum disorder; mTOR signaling pathway; neuron

Changes in mTOR activation are believed to be a risk factor for ASD. mTOR is regulated by the TCS1/2 complex, and several signaling pathways upstream of TSC1/2 positively or negatively regulate this complex, including PI3K-AKT, Ras–ERK, LKB1–AMPK and Wnt–GSK3β pathways.
The mTOR pathway is also regulated by brain‐derived neurotrophic factor (BDNF), which plays a key role in the development and the plasticity of the central nervous system and is considered a risk factor for ASD. Increased levels of BDNF concentration have been observed in the serum and brain of patients with ASD. 
mTOR is a key modulator of protein synthesis and thus blocks the activation of cell autophagy and promotes cell proliferation, growth, and differentiation.
Proteasome activity is also affected by neuronal activity, via increased expression of UBE3A through transcription factor MEF2, which leads to the internalization of AMPA-R. 
Variations in the calcium channel CACNA1C are also associated with ASD and Timothy syndrome. 
Adapted from figure 1 in Daghsni et al.

Diagram labels: NMDA receptor; AMPR; Synapse; PI3K; AMPK
References:
- Daghsni M et al. (2018) Autism throughout genetics: Perusal of the implication of ion channels. Brain Behav. PMID 29934975